Organism: Alteribacillus persepolensis. Proteins placed by automatic annotation (unreviewed entries).

Other members. Genes: SAMN05192534_1149 (A0A1G8G2H1)

Pathway: butanoate metabolism (lipid metabolism) in Alteribacillus persepolensis.
